Peptidyl-diphthamide biosynthesis in Trichinella spiralis

Class: Protein modification. Proteins placed by automatic annotation (unreviewed entries).

Member: diphthine--ammonia ligase (EC 6.3.1.14). Genes: scat (T01_11250, A0A0V1AVQ4)
  diphthine-[translation elongation factor 2] + NH4(+) + ATP = diphthamide-[translation elongation factor 2] + AMP + diphosphate + H(+) [RHEA:19753]
Member: 2-(3-amino-3-carboxypropyl)histidine synthase (EC 2.5.1.108). Genes: dph1 (T01_15193, A0A0V1BSV0)
  L-histidyl-[translation elongation factor 2] + S-adenosyl-L-methionine = 2-[(3S)-amino-3-carboxypropyl]-L-histidyl-[translation elongation factor 2] + S-methyl-5'-thioadenosine + H(+) [RHEA:36783]
Member: diphthine methyl ester synthase (EC 2.1.1.314). Genes: DPH5 (T01_11046, A0A0V1B1U4)
  2-[(3S)-amino-3-carboxypropyl]-L-histidyl-[translation elongation factor 2] + 4 S-adenosyl-L-methionine = diphthine methyl ester-[translation elongation factor 2] + 4 S-adenosyl-L-homocysteine + 3 H(+) [RHEA:42652]
Other members. Genes: dph2 (T01_6676, A0A0V1BJJ3)
